Pyruvate fermentation to lactate in Cellulosimicrobium funkei

Class: Fermentation. Proteins placed by automatic annotation (unreviewed entries).

Sub-pathway: (S)-lactate from pyruvate
Step 1 of 1: L-lactate dehydrogenase (EC 1.1.1.27). Genes: ldh (SAMN05518682_3680, A0A1N6VRH2), ldh (SAMN05518682_0038, A0A1N6WCD5)
  (S)-lactate + NAD(+) = pyruvate + NADH + H(+) [RHEA:23444]
